Pathway: Colorectal cancer - Chionomys nivalis (European snow vole)
KEGG pathway cnl05210
Organism: Chionomys nivalis (European snow vole) (Eukaryotes > Animals > Mammals > Rodents)
Derived from the reference map by orthology, which does not show that the pathway is active here.
Only part of this genome's gene assignments is listed here.
Class: Human Diseases > Cancer: specific types

Colorectal cancer (CRC) is the second largest cause of cancer-related deaths in Western countries. CRC arises from the colorectal epithelium as a result of the accumulation of genetic alterations in defined oncogenes and tumour suppressor genes (TSG). Two major mechanisms of genomic instability have been identified in sporadic CRC progression. The first, known as chromosomal instability (CIN), results from a series of genetic changes that involve the activation of oncogenes such as K-ras and inactivation of TSG such as p53, DCC/Smad4, and APC. The second, known as microsatellite instability (MSI), results from inactivation of the DNA mismatch repair genes MLH1 and/or MSH2 by hypermethylation of their promoter, and secondary mutation of genes with coding microsatellites, such as transforming growth factor receptor II (TGF-RII) and BAX. Hereditary syndromes have germline mutations in specific genes (mutation in the tumour suppressor gene APC on chromosome 5q in FAP, mutated DNA mismatch repair genes in HNPCC).

## Interactions and regulation (reference wiring, genes placed by orthology)
  Key: -> activation, -| inhibition, => induced expression, =| repressed expression, --- binding, -+- dissociation, ..> indirect effect, -/- lost interaction, ... state change.
  Gsk3b -/- Ctnnb1
  Ctnnb1 -> Tcf7/Tcf7l2/Lef1
  Tcf7/Tcf7l2/Lef1 => Birc5; Myc; Ccnd1
  Kras -> Pik3ca group (Pik3ca, Pik3cb, Pik3cd, Pik3r2, Pik3r3, Pik3r1); Braf/Raf1/Araf; Ralgds
  Pik3ca group -> Akt2/Akt3/Akt1
  Akt2/Akt3/Akt1 phosphorylates Gsk3b, Bad and Casp9
  Braf/Raf1/Araf phosphorylates Map2k1
  Map2k1 phosphorylates Mapk1/Mapk3
  Mapk1/Mapk3 phosphorylates Jun, Fos and Myc
  Myc => Ccnd1
  Fos => Ccnd1
  Jun => Ccnd1
  Ralgds -> Rala/Ralb
  Rala/Ralb -> Rac1/Rac2
  Rac1/Rac2 -> Mapk8/Mapk10/Mapk9
  the complex of Tgfbr1 + Tgfbr2 -/- Smad2/Smad3/130874603 [SMAD2]
  Smad2/Smad3/130874603 [SMAD2] --- Smad4
  Casp3 -> Dcc
  Dcc -/- the complex of Casp9 + Appl1
  the complex of Casp9 + Appl1 -/- Casp3
  Bax -| Bcl2
  Egf -> Egfr
  Egfr -> Grb2
  Egfr -> Pik3ca group (indirect effect)
  Grb2 -> Sos2/Sos1
  Sos2/Sos1 -> Hras/Kras/Nras
  Hras/Kras/Nras -> Braf/Raf1/Araf
  Braf/Raf1/Araf -> Map2k1 (phosphorylation)
  Map2k1 -> Mapk1/Mapk3 (phosphorylation)
  Pik3ca group -> Phosphatidylinositol-3,4,5-trisphosphate
  Phosphatidylinositol-3,4,5-trisphosphate -> Akt2/Akt3/Akt1
  Akt2/Akt3/Akt1 -> Mtor
  Mtor -> Rps6kb1/Rps6kb2
  Bad -| Bcl2
  Bbc3 -| Bcl2
  Tp53 -/- Cdkn1a; Gadd45a group (Gadd45a, Gadd45g, 130875969 [GADD45], 130875973 [GADD45]); Bax; Bak1; Ddb2; Polk

## Genes
  Pik3ca (130865845): phosphatidylinositol-4,5-bisphosphate 3-kinase catalytic subunit alpha/beta/delta [K00922; EC 2.7.1.153]
  Pik3cb (130873443): phosphatidylinositol-4,5-bisphosphate 3-kinase catalytic subunit alpha/beta/delta [K00922; EC 2.7.1.153]
  Pik3cd (130883854): phosphatidylinositol-4,5-bisphosphate 3-kinase catalytic subunit alpha/beta/delta [K00922; EC 2.7.1.153]
  Apc2 (130875662): adenomatosis polyposis coli protein [K02085]
  Apc (130886816): adenomatosis polyposis coli protein [K02085]
  Ctnnb1 (130873966): catenin beta 1 [K02105]
  Axin1 (130878159): axin 1 [K02157]
  Bad (130879614): Bcl-2-antagonist of cell death [K02158]
  Bax (130868963): apoptosis regulator BAX [K02159]
  Bcl2 (130874323): apoptosis regulator Bcl-2 [K02161]
  Casp3 (130863228): caspase 3 [K02187; EC 3.4.22.56]
  Tcf7 (130877513): transcription factor 7 [K02620]
  Pik3r2 (130862594): phosphoinositide-3-kinase regulatory subunit alpha/beta/delta [K02649]
  Pik3r3 (130883455): phosphoinositide-3-kinase regulatory subunit alpha/beta/delta [K02649]
  Pik3r1 (130887180): phosphoinositide-3-kinase regulatory subunit alpha/beta/delta [K02649]
  Hras (130879458): GTPase HRas [K02833]
  Gsk3b (130871057): glycogen synthase kinase 3 beta [K03083; EC 2.7.11.26]
  Sos2 (130882494): son of sevenless [K03099]
  Sos1 (130889027): son of sevenless [K03099]
  Polk (130887596): DNA polymerase kappa [K03511; EC 2.7.7.7]
  Egf (130889359): epidermal growth factor [K04357]
  Egfr (130875410): epidermal growth factor receptor [K04361; EC 2.7.10.1]
  Grb2 (130878630): growth factor receptor-bound protein 2 [K04364]
  Braf (130870539): B-Raf proto-oncogene serine/threonine-protein kinase [K04365; EC 2.7.11.1]
  Raf1 (130886275): RAF proto-oncogene serine/threonine-protein kinase [K04366; EC 2.7.11.1]
  Map2k1 (130872680): mitogen-activated protein kinase kinase 1 [K04368; EC 2.7.12.2]
  Mapk1 (130870805): mitogen-activated protein kinase 1/3 [K04371; EC 2.7.11.24]
  Mapk3 (130879475): mitogen-activated protein kinase 1/3 [K04371; EC 2.7.11.24]
  Myc (130888735): Myc proto-oncogene protein [K04377]
  Fos (130883146): proto-oncogene protein c-fos [K04379]
  Axin2 (130877142): axin 2 [K04385]
  Tgfbr2 (130873049): TGF-beta receptor type-2 [K04388; EC 2.7.11.30]
  Rac1 (130871553): Ras-related C3 botulinum toxin substrate 1 [K04392]
  Casp9 (130884252): caspase 9 [K04399; EC 3.4.22.62]
  130875969: growth arrest and DNA-damage-inducible protein [K04402]
  130875973: growth arrest and DNA-damage-inducible protein [K04402]
  Gadd45a (130878109): growth arrest and DNA-damage-inducible protein [K04402]
  Gadd45g (130885943): growth arrest and DNA-damage-inducible protein [K04402]
  Mapk8 (130874297): mitogen-activated protein kinase 8/9/10 (c-Jun N-terminal kinase) [K04440; EC 2.7.11.24]
  Mapk10 (130875479): mitogen-activated protein kinase 8/9/10 (c-Jun N-terminal kinase) [K04440; EC 2.7.11.24]
  Mapk9 (130876768): mitogen-activated protein kinase 8/9/10 (c-Jun N-terminal kinase) [K04440; EC 2.7.11.24]
  Jun (130884233): transcription factor AP-1 [K04448]
  Tp53 (130878343): tumor protein p53 [K04451]
  Akt2 (130862153): RAC serine/threonine-protein kinase [K04456; EC 2.7.11.1]
  Akt3 (130874822): RAC serine/threonine-protein kinase [K04456; EC 2.7.11.1]
  Akt1 (130882484): RAC serine/threonine-protein kinase [K04456; EC 2.7.11.1]
  Tcf7l2 (130879157): transcription factor 7-like 2 [K04491]
  Lef1 (130889496): lymphoid enhancer-binding factor 1 [K04492]
  130874603: mothers against decapentaplegic homolog 2 [K04500]
  Smad2 (130886841): mothers against decapentaplegic homolog 2 [K04500]
  Smad4 (130886557): mothers against decapentaplegic homolog 4 [K04501]
  Ccnd1 (130880652): G1/S-specific cyclin-D1 [K04503]
  Tgfbr1 (130887801): TGF-beta receptor type-1 [K04674; EC 2.7.11.30]
  Rps6kb1 (130878450): ribosomal protein S6 kinase beta [K04688; EC 2.7.11.1]
  Rps6kb2 (130879435): ribosomal protein S6 kinase beta [K04688; EC 2.7.11.1]
  Cdkn1a (130861908): cyclin-dependent kinase inhibitor 1A [K06625]
  Dcc (130886802): deleted in colorectal carcinoma [K06765]
  Mtor (130883329): serine/threonine-protein kinase mTOR [K07203; EC 2.7.11.1]
  Kras (130872316): GTPase KRas [K07827]
  Nras (130889791): GTPase NRas [K07828]
  Rala (130885747): Ras-related protein Ral-A [K07834]
  Ralb (130874677): Ras-related protein Ral-B [K07835]
  Rac2 (130888627): Ras-related C3 botulinum toxin substrate 2 [K07860]
  Birc5 (130878784): baculoviral IAP repeat-containing protein 5 isoform X1 [K08731]
  Ralgds (130864504): ral guanine nucleotide dissociation stimulator [K08732]
  Appl1 (130874299): DCC-interacting protein 13 alpha [K08733]
  Mlh1 (130872833): DNA mismatch repair protein MLH1 [K08734]
  Msh2 (130882431): DNA mismatch repair protein MSH2 [K08735]
  Msh3 (130887275): DNA mismatch repair protein MSH3 [K08736]
  Msh6 (130886971): DNA mismatch repair protein MSH6 [K08737]
  130879326: cytochrome c-like [K08738]
  Araf (130867974): A-Raf proto-oncogene serine/threonine-protein kinase [K08845; EC 2.7.11.1]
  Bbc3 (130869745): Bcl-2-binding component 3 [K10132]
  Ddb2 (130881215): DNA damage-binding protein 2 [K10140]
  Tgfb1 (130870486): transforming growth factor beta-1 [K13375]
  Tgfb2 (130874758): transforming growth factor beta-2 [K13376]
  Tgfb3 (130882534): transforming growth factor beta-3 [K13377]
  Bak1 (130862445): Bcl-2 homologous antagonist/killer [K14021]
  Smad3 (130872473): mothers against decapentaplegic homolog 3 [K23605]
